Fatty acid biosynthesis - Biomaibacter acetigenes
KEGG pathway bacg00061
Organism: Biomaibacter acetigenes (Prokaryotes > Bacteria > Clostridia > Biomaibacter)
The steps and any description are KEGG's general ones. This genome's genes are matched to them by orthology.
Only part of this genome's gene assignments is listed here.
Class: Metabolism > Lipid metabolism

Fatty acid biosynthesis, elongation (module M00083, complete in this genome):
Step 1: Acetyl-[acyl-carrier protein] + Malonyl-[acyl-carrier protein] => Acetoacetyl-[acp]. Acetyl-[acyl-carrier protein] + Malonyl-[acyl-carrier protein] <=> Acetoacetyl-[acp] + CO2 + Acyl-carrier protein (R04355, EC 2.3.1.179). Catalysed by 3-oxoacyl-[acyl-carrier-protein] synthase II: fabF (D2962_07160).
Step 2: Acetoacetyl-[acp] <=> (3R)-3-Hydroxybutanoyl-[acyl-carrier protein]. (3R)-3-Hydroxybutanoyl-[acyl-carrier protein] + NADP+ <=> Acetoacetyl-[acp] + NADPH + H+ (R04533, EC 1.1.1.100). Catalysed by 3-oxoacyl-[acyl-carrier protein] reductase: D2962_05105, fabG (D2962_07150), D2962_11805.
Step 3: (3R)-3-Hydroxybutanoyl-[acyl-carrier protein] <=> But-2-enoyl-[acyl-carrier protein]. (3R)-3-Hydroxybutanoyl-[acyl-carrier protein] <=> But-2-enoyl-[acyl-carrier protein] + H2O (R04428, EC 4.2.1.59). Catalysed by 3-hydroxyacyl-[acyl-carrier-protein] dehydratase: fabZ (D2962_15230).
Step 4: But-2-enoyl-[acyl-carrier protein] <=> Butyryl-[acp]. Butyryl-[acp] + NAD+ <=> But-2-enoyl-[acyl-carrier protein] + NADH + H+ (R04429, EC 1.3.1.9). Catalysed by enoyl-[acyl-carrier protein] reductase II: fabK (D2962_07140).
Step 5: Butyryl-[acp] + Malonyl-[acyl-carrier protein] => 3-Oxohexanoyl-[acp]. Butyryl-[acp] + Malonyl-[acyl-carrier protein] <=> 3-Oxohexanoyl-[acp] + CO2 + Acyl-carrier protein (R04952, EC 2.3.1.179). Catalysed by 3-oxoacyl-[acyl-carrier-protein] synthase II: fabF.
Step 6: 3-Oxohexanoyl-[acp] <=> (3R)-3-Hydroxyhexanoyl-[acyl-carrier protein]. (3R)-3-Hydroxyhexanoyl-[acyl-carrier protein] + NADP+ <=> 3-Oxohexanoyl-[acp] + NADPH + H+ (R04953, EC 1.1.1.100). Catalysed by 3-oxoacyl-[acyl-carrier protein] reductase: D2962_05105, fabG, D2962_11805.
Step 7: (3R)-3-Hydroxyhexanoyl-[acyl-carrier protein] <=> trans-Hex-2-enoyl-[acp]. (3R)-3-Hydroxyhexanoyl-[acyl-carrier protein] <=> trans-Hex-2-enoyl-[acp] + H2O (R04954, EC 4.2.1.59). Catalysed by 3-hydroxyacyl-[acyl-carrier-protein] dehydratase: fabZ.
Step 8: trans-Hex-2-enoyl-[acp] <=> Hexanoyl-[acp]. Hexanoyl-[acp] + NAD+ <=> trans-Hex-2-enoyl-[acp] + NADH + H+ (R04955, EC 1.3.1.9). Catalysed by enoyl-[acyl-carrier protein] reductase II: fabK.
Step 9: Hexanoyl-[acp] + Malonyl-[acyl-carrier protein] => 3-Oxooctanoyl-[acp]. Hexanoyl-[acp] + Malonyl-[acyl-carrier protein] <=> 3-Oxooctanoyl-[acp] + CO2 + Acyl-carrier protein (R04957, EC 2.3.1.179). Catalysed by 3-oxoacyl-[acyl-carrier-protein] synthase II: fabF.
Step 10: 3-Oxooctanoyl-[acp] <=> (3R)-3-Hydroxyoctanoyl-[acyl-carrier protein]. (3R)-3-Hydroxyoctanoyl-[acyl-carrier protein] + NADP+ <=> 3-Oxooctanoyl-[acp] + NADPH + H+ (R04536, EC 1.1.1.100). Catalysed by 3-oxoacyl-[acyl-carrier protein] reductase: D2962_05105, fabG, D2962_11805.
Step 11: (3R)-3-Hydroxyoctanoyl-[acyl-carrier protein] <=> trans-Oct-2-enoyl-[acp]. (3R)-3-Hydroxyoctanoyl-[acyl-carrier protein] <=> trans-Oct-2-enoyl-[acp] + H2O (R04537, EC 4.2.1.59). Catalysed by 3-hydroxyacyl-[acyl-carrier-protein] dehydratase: fabZ.
Step 12: trans-Oct-2-enoyl-[acp] <=> Octanoyl-[acp]. Octanoyl-[acp] + NAD+ <=> trans-Oct-2-enoyl-[acp] + NADH + H+ (R04958, EC 1.3.1.9). Catalysed by enoyl-[acyl-carrier protein] reductase II: fabK.
Step 13: Octanoyl-[acp] + Malonyl-[acyl-carrier protein] => 3-Oxodecanoyl-[acp]. Octanoyl-[acp] + Malonyl-[acyl-carrier protein] <=> 3-Oxodecanoyl-[acp] + CO2 + Acyl-carrier protein (R04960, EC 2.3.1.179). Catalysed by 3-oxoacyl-[acyl-carrier-protein] synthase II: fabF.
Step 14: 3-Oxodecanoyl-[acp] <=> (3R)-3-Hydroxydecanoyl-[acyl-carrier protein]. (3R)-3-Hydroxydecanoyl-[acyl-carrier protein] + NADP+ <=> 3-Oxodecanoyl-[acp] + NADPH (R04534, EC 1.1.1.100). Catalysed by 3-oxoacyl-[acyl-carrier protein] reductase: D2962_05105, fabG, D2962_11805.
Step 15: (3R)-3-Hydroxydecanoyl-[acyl-carrier protein] <=> trans-Dec-2-enoyl-[acp]. (3R)-3-Hydroxydecanoyl-[acyl-carrier protein] <=> trans-Dec-2-enoyl-[acp] + H2O (R04535, EC 4.2.1.59). Catalysed by 3-hydroxyacyl-[acyl-carrier-protein] dehydratase: fabZ.
Step 16: trans-Dec-2-enoyl-[acp] <=> Decanoyl-[acp]. Decanoyl-[acp] + NAD+ <=> trans-Dec-2-enoyl-[acp] + NADH + H+ (R04961, EC 1.3.1.9). Catalysed by enoyl-[acyl-carrier protein] reductase II: fabK.
Step 17: Decanoyl-[acp] + Malonyl-[acyl-carrier protein] => 3-Oxododecanoyl-[acp]. Decanoyl-[acp] + Malonyl-[acyl-carrier protein] <=> 3-Oxododecanoyl-[acp] + CO2 + Acyl-carrier protein (R04963, EC 2.3.1.179). Catalysed by 3-oxoacyl-[acyl-carrier-protein] synthase II: fabF.
Step 18: 3-Oxododecanoyl-[acp] <=> (3R)-3-Hydroxydodecanoyl-[acyl-carrier protein]. (3R)-3-Hydroxydodecanoyl-[acyl-carrier protein] + NADP+ <=> 3-Oxododecanoyl-[acp] + NADPH + H+ (R04964, EC 1.1.1.100). Catalysed by 3-oxoacyl-[acyl-carrier protein] reductase: D2962_05105, fabG, D2962_11805.
Step 19: (3R)-3-Hydroxydodecanoyl-[acyl-carrier protein] <=> trans-Dodec-2-enoyl-[acp]. (3R)-3-Hydroxydodecanoyl-[acyl-carrier protein] <=> trans-Dodec-2-enoyl-[acp] + H2O (R04965, EC 4.2.1.59). Catalysed by 3-hydroxyacyl-[acyl-carrier-protein] dehydratase: fabZ.
Step 20: trans-Dodec-2-enoyl-[acp] <=> Dodecanoyl-[acyl-carrier protein]. Dodecanoyl-[acyl-carrier protein] + NAD+ <=> trans-Dodec-2-enoyl-[acp] + NADH + H+ (R04724, EC 1.3.1.9). Catalysed by enoyl-[acyl-carrier protein] reductase II: fabK.
Step 21: Dodecanoyl-[acyl-carrier protein] + Malonyl-[acyl-carrier protein] => 3-Oxotetradecanoyl-[acp]. Dodecanoyl-[acyl-carrier protein] + Malonyl-[acyl-carrier protein] <=> 3-Oxotetradecanoyl-[acp] + CO2 + Acyl-carrier protein (R04726, EC 2.3.1.179). Catalysed by 3-oxoacyl-[acyl-carrier-protein] synthase II: fabF.
Step 22: 3-Oxotetradecanoyl-[acp] <=> (3R)-3-Hydroxytetradecanoyl-[acyl-carrier protein]. (3R)-3-Hydroxytetradecanoyl-[acyl-carrier protein] + NADP+ <=> 3-Oxotetradecanoyl-[acp] + NADPH + H+ (R04566, EC 1.1.1.100). Catalysed by 3-oxoacyl-[acyl-carrier protein] reductase: D2962_05105, fabG, D2962_11805.
Step 23: (3R)-3-Hydroxytetradecanoyl-[acyl-carrier protein] <=> trans-Tetradec-2-enoyl-[acp]. (3R)-3-Hydroxytetradecanoyl-[acyl-carrier protein] <=> trans-Tetradec-2-enoyl-[acp] + H2O (R04568, EC 4.2.1.59). Catalysed by 3-hydroxyacyl-[acyl-carrier-protein] dehydratase: fabZ.
Step 24: trans-Tetradec-2-enoyl-[acp] <=> Tetradecanoyl-[acp]. Tetradecanoyl-[acp] + NAD+ <=> trans-Tetradec-2-enoyl-[acp] + NADH + H+ (R04966, EC 1.3.1.9). Catalysed by enoyl-[acyl-carrier protein] reductase II: fabK.
Step 25: Tetradecanoyl-[acp] + Malonyl-[acyl-carrier protein] => 3-Oxohexadecanoyl-[acp]. Tetradecanoyl-[acp] + Malonyl-[acyl-carrier protein] <=> 3-Oxohexadecanoyl-[acp] + CO2 + Acyl-carrier protein (R04968, EC 2.3.1.179). Catalysed by 3-oxoacyl-[acyl-carrier-protein] synthase II: fabF.
Step 26: 3-Oxohexadecanoyl-[acp] <=> (3R)-3-Hydroxypalmitoyl-[acyl-carrier protein]. (3R)-3-Hydroxypalmitoyl-[acyl-carrier protein] + NADP+ <=> 3-Oxohexadecanoyl-[acp] + NADPH + H+ (R04543, EC 1.1.1.100). Catalysed by 3-oxoacyl-[acyl-carrier protein] reductase: D2962_05105, fabG, D2962_11805.
Step 27: (3R)-3-Hydroxypalmitoyl-[acyl-carrier protein] <=> trans-Hexadec-2-enoyl-[acp]. (3R)-3-Hydroxypalmitoyl-[acyl-carrier protein] <=> trans-Hexadec-2-enoyl-[acp] + H2O (R04544, EC 4.2.1.59). Catalysed by 3-hydroxyacyl-[acyl-carrier-protein] dehydratase: fabZ.
Step 28: trans-Hexadec-2-enoyl-[acp] <=> Hexadecanoyl-[acp]. Hexadecanoyl-[acp] + NAD+ <=> trans-Hexadec-2-enoyl-[acp] + NADH + H+ (R04969, EC 1.3.1.9). Catalysed by enoyl-[acyl-carrier protein] reductase II: fabK.

Fatty acid biosynthesis, initiation (module M00082, partly present):
Step 1: Acetyl-CoA <=> Malonyl-CoA. Reaction R00742.
Step 2: Malonyl-CoA => Malonyl-[acyl-carrier protein]. Malonyl-CoA + Acyl-carrier protein <=> CoA + Malonyl-[acyl-carrier protein] (R01626, EC 2.3.1.39). Catalysed by [acyl-carrier-protein] S-malonyltransferase: fabD (D2962_07145).
Step 3: From the substrate of step 1: Acetyl-CoA => Acetyl-[acyl-carrier protein]. Reaction R01624.
Step 4: Acetyl-[acyl-carrier protein] + Malonyl-[acyl-carrier protein] => Acetoacetyl-[acp]. Reaction R04355 (fabF), as in step 1 of module M00083.
Alternative to steps 3-4: Acetyl-CoA + Malonyl-[acyl-carrier protein] => Acetoacetyl-[acp]. Acetyl-CoA + Malonyl-[acyl-carrier protein] <=> Acetoacetyl-[acp] + CoA + CO2 (R10707, EC 2.3.1.180). Catalysed by 3-oxoacyl-[acyl-carrier-protein] synthase III: fabH (D2962_07130).

Further reactions:
Acyl-[acyl-carrier protein] + Malonyl-[acyl-carrier protein] => 3-Oxoacyl-[acyl-carrier protein]. Acyl-[acyl-carrier protein] + Malonyl-[acyl-carrier protein] <=> 3-Oxoacyl-[acyl-carrier protein] + CO2 + Acyl-carrier protein (R02768, EC 2.3.1.179). Catalysed by 3-oxoacyl-[acyl-carrier-protein] synthase II: fabF.
3-Oxoacyl-[acyl-carrier protein] <=> (3R)-3-Hydroxyacyl-[acyl-carrier protein]. (3R)-3-Hydroxyacyl-[acyl-carrier protein] + NADP+ <=> 3-Oxoacyl-[acyl-carrier protein] + NADPH + H+ (R02767, EC 1.1.1.100). Catalysed by 3-oxoacyl-[acyl-carrier protein] reductase: D2962_05105, fabG, D2962_11805.
(3R)-3-Hydroxyacyl-[acyl-carrier protein] <=> trans-2,3-Dehydroacyl-[acyl-carrier protein]. (3R)-3-Hydroxyacyl-[acyl-carrier protein] <=> trans-2,3-Dehydroacyl-[acyl-carrier protein] + H2O (R10208, EC 4.2.1.59). Catalysed by 3-hydroxyacyl-[acyl-carrier-protein] dehydratase: fabZ.
trans-2,3-Dehydroacyl-[acyl-carrier protein] <=> Acyl-[acyl-carrier protein]. Acyl-[acyl-carrier protein] + NAD+ <=> trans-2,3-Dehydroacyl-[acyl-carrier protein] + NADH + H+ (R01403, EC 1.3.1.9). Catalysed by enoyl-[acyl-carrier protein] reductase II: fabK.
Hexadecanoyl-[acp] + Malonyl-[acyl-carrier protein] => 3-Oxostearoyl-[acp]. Hexadecanoyl-[acp] + Malonyl-[acyl-carrier protein] <=> 3-Oxostearoyl-[acp] + Acyl-carrier protein + CO2 (R07762, EC 2.3.1.179). Catalysed by 3-oxoacyl-[acyl-carrier-protein] synthase II: fabF.
3-Oxostearoyl-[acp] <=> (3R)-3-Hydroxyoctadecanoyl-[acyl-carrier protein]. 3-Oxostearoyl-[acp] + NADPH + H+ <=> (3R)-3-Hydroxyoctadecanoyl-[acyl-carrier protein] + NADP+ (R07763, EC 1.1.1.100). Catalysed by 3-oxoacyl-[acyl-carrier protein] reductase: D2962_05105, fabG, D2962_11805.
(3R)-3-Hydroxyoctadecanoyl-[acyl-carrier protein] <=> (2E)-Octadecenoyl-[acp]. (3R)-3-Hydroxyoctadecanoyl-[acyl-carrier protein] <=> (2E)-Octadecenoyl-[acp] + H2O (R07764, EC 2.3.1.-, 4.2.1.-). Catalysed by 3-hydroxyacyl-[acyl-carrier-protein] dehydratase: fabZ.
(2E)-Octadecenoyl-[acp] <=> Octadecanoyl-[acyl-carrier protein]. (2E)-Octadecenoyl-[acp] + NADH + H+ <=> Octadecanoyl-[acyl-carrier protein] + NAD+ (R07765, EC 1.3.1.9). Catalysed by enoyl-[acyl-carrier protein] reductase II: fabK.

Modules complete in this genome:
Fatty acid biosynthesis, elongation (M00083)
